Sphingolipid metabolism in Cephalopterus ornatus

Class: Lipid metabolism. Proteins placed by automatic annotation (unreviewed entries).

Member: sphingomyelin phosphodiesterase (EC 3.1.4.12). Genes: Smpd3 (CEPORN_R03684, A0A7K5URI1)
  a sphingomyelin + H2O = phosphocholine + an N-acylsphing-4-enine + H(+) [RHEA:19253]
  an N-(acyl)-sphingosylphosphocholine + H2O = an N-acyl-sphingoid base + phosphocholine + H(+) [RHEA:45300]
  1-hexadecanoyl-sn-glycero-3-phosphocholine + H2O = 1-hexadecanoyl-sn-glycerol + phosphocholine + H(+) [RHEA:41119]
  1-O-octadecyl-sn-glycero-3-phosphocholine + H2O = 1-O-octadecyl-sn-glycerol + phosphocholine + H(+) [RHEA:39923]
  a sphingosylphosphocholine + H2O = a sphingoid base + phosphocholine + H(+) [RHEA:45296]
  N-(hexadecanoyl)-sphing-4-enine-1-phosphocholine + H2O = N-hexadecanoylsphing-4-enine + phosphocholine + H(+) [RHEA:45644]
  N-(tetracosanoyl)-sphing-4-enine-1-phosphocholine + H2O = N-tetracosanoyl-sphing-4-enine + phosphocholine + H(+) [RHEA:45324]
  N-(15Z-tetracosenoyl)sphing-4-enine-1-phosphocholine + H2O = N-(15Z-tetracosenoyl)-sphing-4-enine + phosphocholine + H(+) [RHEA:45320]
Member: ceramidase (EC 3.5.1.23). Genes: Acer2 (CEPORN_R11700, A0A7K5TQP8), Acer3 (CEPORN_R09812, A0A7K5U6L9)
  an N-acylsphing-4-enine + H2O = sphing-4-enine + a fatty acid [RHEA:20856]
  N-(9Z-octadecenoyl)-sphing-4-enine + H2O = sphing-4-enine + (9Z)-octadecenoate [RHEA:41299]
  an N-acylsphinganine + H2O = sphinganine + a fatty acid [RHEA:33551]
Member. Genes: Cers2 (CEPORN_R02726, A0A7K5TPR8), Cers6 (CEPORN_R11981, A0A7K5TWC2), Cers5 (CEPORN_R04836, A0A7K5U8I5), Cers4_0 (CEPORN_R09363, A0A7K5UA42), Cers4_1 (CEPORN_R09367, A0A7K5UCG1), Cers3 (CEPORN_R13998, A0A7K5ULJ1), Cers1 (CEPORN_R04117, A0A7K5UR89)
  sphinganine + octadecanoyl-CoA = N-(octadecanoyl)-sphinganine + CoA + H(+) [RHEA:36547]
Member. Genes: Ugcg (CEPORN_R13077, A0A7K5TZB1)
  N-(9Z-octadecenoyl)-sphing-4-enine + UDP-alpha-D-xylose = beta-D-xylosyl-(1<->1')-N-(9Z-octadecenoyl)-sphing-4-enine + UDP + H(+) [RHEA:70247]
  UDP-alpha-D-xylose + an N-acylsphing-4-enine = a beta-D-xylosyl-(1<->1')-N-acylsphing-4-enine + UDP + H(+) [RHEA:70243]
Other members. Genes: Sptssb_0 (CEPORN_R04175, A0A7K5U6R8), Sptssb_1 (CEPORN_R08254, A0A7K5U8Y0)
